Heparin biosynthesis in Trachymyrmex septentrionalis

Class: Glycan metabolism. Proteins placed by automatic annotation (unreviewed entries).

Member: heparosan-N-sulfate-glucuronate 5-epimerase (EC 5.1.3.17). Genes: ALC56_08066 (A0A195FCD7)
  [heparosan-N-sulfate](n) = [heparan-N-sulfate](n) [RHEA:20197]
Other members. Genes: ALC56_14403 (A0A195EUE6)
